Monobactam biosynthesis - Dictyoglomus turgidum
KEGG pathway dtu00261
Organism: Dictyoglomus turgidum (Prokaryotes > Bacteria > Dictyoglomota > Dictyoglomus)
The steps and any description are KEGG's general ones. This genome's genes are matched to them by orthology.
Only part of this genome's gene assignments is listed here.
Class: Metabolism > Biosynthesis of other secondary metabolites

Reactions:
* L-Aspartate => 4-Phospho-L-aspartate. ATP + L-Aspartate <=> ADP + 4-Phospho-L-aspartate (R00480, EC 2.7.2.4). Catalysed by aspartate kinase: Dtur_1370.
* Pyruvate + L-Aspartate 4-semialdehyde => (2S,4S)-4-Hydroxy-2,3,4,5-tetrahydrodipicolinate. L-Aspartate 4-semialdehyde + Pyruvate <=> (2S,4S)-4-Hydroxy-2,3,4,5-tetrahydrodipicolinate + H2O (R10147, EC 4.3.3.7). Catalysed by 4-hydroxy-tetrahydrodipicolinate synthase: Dtur_1149.
* (2S,4S)-4-Hydroxy-2,3,4,5-tetrahydrodipicolinate => 2,3,4,5-Tetrahydrodipicolinate. 2,3,4,5-Tetrahydrodipicolinate + NAD+ + H2O <=> (2S,4S)-4-Hydroxy-2,3,4,5-tetrahydrodipicolinate + NADH + H+ (R04198, EC 1.17.1.8). Catalysed by 4-hydroxy-tetrahydrodipicolinate reductase: Dtur_1148.
* (2S,4S)-4-Hydroxy-2,3,4,5-tetrahydrodipicolinate => 2,3,4,5-Tetrahydrodipicolinate. 2,3,4,5-Tetrahydrodipicolinate + NADP+ + H2O <=> (2S,4S)-4-Hydroxy-2,3,4,5-tetrahydrodipicolinate + NADPH + H+ (R04199, EC 1.17.1.8). Catalysed by 4-hydroxy-tetrahydrodipicolinate reductase: Dtur_1148.

Other genes on the map:
* Dtur_1369: aspartate-semialdehyde dehydrogenase [K00133; EC 1.2.1.11]
